Organism: Pacificibacter marinus. Proteins placed by automatic annotation (unreviewed entries).

Sub-pathway: D-glyceraldehyde 3-phosphate and glycerone phosphate from D-glucose
Step 2 of 4: glucose-6-phosphate isomerase (EC 5.3.1.9). Genes: pgi (PAM7971_02735, A0A1Y5T143)
  alpha-D-glucose 6-phosphate = beta-D-fructose 6-phosphate [RHEA:11816]

Sub-pathway: D-glyceraldehyde 3-phosphate from glycerone phosphate
Step 1 of 1: triose-phosphate isomerase (EC 5.3.1.1). Genes: tpiA_1 (PAM7971_00838, A0A1Y5RUY5), tpiA_2 (PAM7971_03001, A0A1Y5T7V9)
  D-glyceraldehyde 3-phosphate = dihydroxyacetone phosphate [RHEA:18585]

Sub-pathway: pyruvate from D-glyceraldehyde 3-phosphate
Step 2 of 5: phosphoglycerate kinase (EC 2.7.2.3). Genes: pgk (PAM7971_00965, A0A1Y5RV90)
  (2R)-3-phosphoglycerate + ATP = (2R)-3-phospho-glyceroyl phosphate + ADP [RHEA:14801]
Step 3 of 5: phosphoglycerate mutase (2,3-diphosphoglycerate-dependent) (EC 5.4.2.11); phosphoglycerate mutase (2,3-diphosphoglycerate-independent) (EC 5.4.2.12). Genes: gpmI (PAM7971_01153, A0A1Y5S3R4)
  (2R)-2-phosphoglycerate = (2R)-3-phosphoglycerate [RHEA:15901]
Step 4 of 5: phosphopyruvate hydratase (EC 4.2.1.11). Genes: eno (PAM7971_00960, A0A1Y5RUT1)
  (2R)-2-phosphoglycerate = phosphoenolpyruvate + H2O [RHEA:10164]
Step 5 of 5: pyruvate kinase (EC 2.7.1.40). Genes: ttuE (PAM7971_03337, A0A1Y5TK79)
  pyruvate + ATP = phosphoenolpyruvate + ADP + H(+) [RHEA:18157]

Not placed at a step:
Other members. Genes: fda (PAM7971_00966, A0A1Y5RYM6)

Pathway: glycolysis (carbohydrate degradation) in Pacificibacter marinus.
